# FCN2
Organism: Pan troglodytes

Receptors in cell-cell communication lists:
1. LRP1: listed by ConnectomeDB2025; inferred from the human pair; PMID 21054788
2. TLR4: listed by ConnectomeDB2025; inferred from the human pair; PMID 28844702